Phenylpropanoids general biosynthesis in Oryza glaberrima

Organism: Oryza glaberrima. PlantSEED functional roles with their genes and reactions; genes were assigned by protein similarity to curated Arabidopsis enzymes.

Phenylalanine ammonia-lyase (EC 4.3.1.24)
  genes: LOC127764519 (ORGLA02G0214200), LOC127770505 (ORGLA04G0159500)
  L-Phenylalanine <=> NH3 + (E)-Cinnamate
  L-Tyrosine => NH3 + 4-Coumarate
Trans-cinnamate 4-monooxygenase (EC 1.14.13.11)
  genes: ORGLA01G0291500, LOC127773908 (ORGLA05G0099000)
  NADPH + O2 + H+ + (E)-Cinnamate => H2O + NADP + 4-Coumarate
Ferulate-5-hydroxylase (EC 1.14.13.-)
  genes: LOC127767641 (ORGLA03G0007900)
  NADPH + O2 + H+ + Ferulaldehyde => H2O + NADP + 5-Hydroxyconiferaldehyde
  NADPH + O2 + H+ + Ferulate => H2O + NADP + 5-Hydroxyferulate
Coniferyl-aldehyde dehydrogenase (EC 1.2.1.68)
  genes: LOC127754141 (ORGLA01G0169500), ORGLA01G0169600, ORGLA06G0163800
  H2O + NADP + Sinapaldehyde => NADPH + 2 H+ + Sinapate
  H2O + NAD + Ferulaldehyde <=> NADH + 2 H+ + Ferulate
  H2O + NADP + Ferulaldehyde <=> NADPH + 2 H+ + Ferulate

Class: Cell wall

MetaCyc pathways covered: ferulate and sinapate biosynthesis; trans-cinnamoyl-CoA biosynthesis; phenylpropanoid biosynthesis, initial reactions